Thiamine diphosphate biosynthesis in Bacteroides muris (ex Afrizal et al. 2022)

Class: Cofactor biosynthesis. Proteins placed by automatic annotation (unreviewed entries).

Sub-pathway: thiamine phosphate from 4-amino-2-methyl-5-diphosphomethylpyrimidine and 4-methyl-5-(2-phosphoethyl)-thiazole
Step 1 of 1: thiamine phosphate synthase (EC 2.5.1.3). Genes: thiE (E5355_13800, A0A4S2AP91)
  2-(2-carboxy-4-methylthiazol-5-yl)ethyl phosphate + 4-amino-2-methyl-5-(diphosphooxymethyl)pyrimidine + 2 H(+) = thiamine phosphate + CO2 + diphosphate [RHEA:47848]
  2-[(2R,5Z)-2-carboxy-4-methylthiazol-5(2H)-ylidene]ethyl phosphate + 4-amino-2-methyl-5-(diphosphooxymethyl)pyrimidine + 2 H(+) = thiamine phosphate + CO2 + diphosphate [RHEA:47844]
  4-methyl-5-(2-phosphooxyethyl)-thiazole + 4-amino-2-methyl-5-(diphosphooxymethyl)pyrimidine + H(+) = thiamine phosphate + diphosphate [RHEA:22328]

Sub-pathway: thiamine diphosphate from thiamine phosphate
Step 1 of 1: thiamine-phosphate kinase (EC 2.7.4.16). Genes: thiL (E5355_12285, A0A4S2AQA6)
  thiamine phosphate + ATP = thiamine diphosphate + ADP [RHEA:15913]

Not placed at a step:
Member: phosphomethylpyrimidine synthase (EC 4.1.99.17). Genes: thiC (E5355_13790, A0A4S2ANA0)
  5-amino-1-(5-phospho-beta-D-ribosyl)imidazole + S-adenosyl-L-methionine = 4-amino-2-methyl-5-(phosphooxymethyl)pyrimidine + CO + 5'-deoxyadenosine + formate + L-methionine + 3 H(+) [RHEA:24840]
Member: thiazole synthase (EC 2.8.1.10). Genes: thiG (E5355_13795, A0A4S2AMU2)
  [ThiS sulfur-carrier protein]-C-terminal-Gly-aminoethanethioate + 2-iminoacetate + 1-deoxy-D-xylulose 5-phosphate = [ThiS sulfur-carrier protein]-C-terminal Gly-Gly + 2-[(2R,5Z)-2-carboxy-4-methylthiazol-5(2H)-ylidene]ethyl phosphate + 2 H2O + H(+) [RHEA:26297]
